Cofactor and Prosthetic Group Biosynthesis in Caldisphaera lagunensis DSM 15908
Subsystem of KBase model GCF_000317795.1, a genome-scale metabolic model of Caldisphaera lagunensis DSM 15908. It holds 3 reactions and 1 gene.
The model file names no subsystems; reactions are grouped by the subsystem or pathway that their identifiers have in BiGG, VMH, KEGG or MetaCyc, so a group may be only a fragment of its pathway.

- ATP + L-Tyrosine + L-Cysteine + 1-deoxy-D-xylulose5-phosphate -> H2O + CO2 + PPi + AMP + L-Alanine + 2 H+ + 4-Methyl-5--2-phosphoethyl-thiazole + 4-Hydroxy-benzylalcohol in the cytosol. thiazole phosphate synthesis, encoded by CALAG_RS04340.
- H2O + NAD + AIR -> NADH + 2 Formate + 4 H+ + 4-Amino-5-phosphomethyl-2-methylpyrimidine in the cytosol. 4-amino-2-methyl-5-phosphomethylpyrimidine synthetase, no gene assigned.
- S-Adenosyl-L-methionine + 2-Demethylmenaquinone 8 -> S-Adenosyl-homocysteine + H+ + Menaquinone 8 in the cytosol. S-adenosylmethione:2-demethylmenaquinone methyltransferase, no gene assigned.